Carbohydrate-active enzymes of one genome, by CAZy family (locus or protein name [GenBank protein]).
Glycoside Hydrolases (GH) in 90 proteins; GlycosylTransferases (GT) in 76 proteins; Carbohydrate Esterases (CE) in 6 proteins; Auxiliary Activitys (AA) in 5 proteins; Carbohydrate-Binding Modules (CBM) in 53 proteins

GH1 (5): GKC29_07240 [QGN46657.1]; GKC29_14625 [QGN47961.1]; GKC29_11915 [QGN47477.1]; GKC29_26315 [QGN49986.1]; GKC29_18315 [QGN48593.1]
GH2 (1): GKC29_28230 [QGN50325.1]
GH3 (4): GKC29_11835 [QGN47461.1]; GKC29_17950 (fragment) [QGN50841.1]; GKC29_23220 [QGN49449.1]; GKC29_28450 [QGN50366.1]
GH5+CBM2 (2): GKC29_25675 [QGN49881.1]; GKC29_16730 [QGN48322.1]
GH6+CBM2 (1): GKC29_23420 [QGN49488.1]
GH10+CBM2 (1): GKC29_14335 [QGN47909.1]
GH11+CBM2 (1): GKC29_20445 [QGN48959.1]
GH12+CBM2 (1): GKC29_28845 [QGN50436.1]
GH13 (8): GKC29_01465 [QGN45649.1]; GKC29_10115 [QGN47170.1]; GKC29_00650 [QGN45507.1]; GKC29_09595 [QGN47079.1]; GKC29_23795 [QGN49559.1]; GKC29_16900 (TreY) [QGN48354.1]; GKC29_20710 (TreY) [QGN49003.1]; GKC29_11705 [QGN47439.1]
GH13+CBM41+CBM41+CBM48+GH13 (1): GKC29_14160 (PulA) [QGN47877.1]
GH15 (6): GKC29_10470 (OtsB) [QGN47227.1]; GKC29_18840 [QGN50863.1]; GKC29_23430 [QGN49490.1]; GKC29_19030 [QGN48709.1]; GKC29_28870 [QGN50441.1]; GKC29_18725 [QGN48659.1]
GH16+CBM13 (1): GKC29_16515 [QGN48281.1]
GH16+CBM6 (1): GKC29_09580 [QGN47076.1]
GH18 (1): GKC29_24315 [QGN49647.1]
GH20 (2): GKC29_11225 [QGN47356.1]; GKC29_15970 [QGN50802.1]
GH25 (1): GKC29_00280 [QGN45435.1]
GH26 (2): GKC29_05285 [QGN46309.1]; GKC29_22805 [QGN49369.1]
GH31 (1): GKC29_18730 [QGN50858.1]
GH36 (1): GKC29_25660 [QGN49878.1]
GH38 (1): GKC29_15800 [QGN48158.1]
GH42 (1): GKC29_25640 [QGN49874.1]
GH55 (1): GKC29_24225 [QGN49634.1]
GH63 (1): GKC29_21385 [QGN50903.1]
GH64+CBM13 (1): GKC29_16435 [QGN48269.1]
GH65 (2): GKC29_01830 [QGN45716.1]; GKC29_25790 [QGN50977.1]
GH74+CBM2 (1): GKC29_11765 [QGN47448.1]
GH77 (1): GKC29_16895 (MalQ) [QGN48353.1]
GH114 (1): GKC29_27880 [QGN50262.1]
GH133 (1): GKC29_14465 [QGN47932.1]
GH136 (1): GKC29_26105 [QGN49951.1]
GH176 (6): GKC29_07105 [QGN46630.1]; GKC29_27270 [QGN50155.1]; GKC29_24145 [QGN49620.1]; GKC29_10290 [QGN47202.1]; GKC29_17270 [QGN48420.1]; GKC29_13395 [QGN47748.1]
GH184 (14): GKC29_20795 [QGN49020.1]; GKC29_06205 [QGN46462.1]; GKC29_19330 [QGN48762.1]; GKC29_19285 [QGN48753.1]; GKC29_24055 [QGN49603.1]; GKC29_20915 [QGN49042.1]; GKC29_21320 [QGN49114.1]; GKC29_19300 [QGN48756.1]; GKC29_09880 [QGN50692.1]; GKC29_25725 [QGN49890.1]; GKC29_14360 [QGN50767.1]; GKC29_11000 [QGN47318.1]; GKC29_25175 [QGN50968.1]; GKC29_14760 [QGN47982.1]
GHnc (3): GKC29_07505 [QGN46704.1]; GKC29_14470 [QGN47933.1]; GKC29_13765 [QGN47811.1]
GT1 (6): GKC29_08890 [QGN46952.1]; GKC29_05415 [QGN46328.1]; GKC29_26165 [QGN49961.1]; GKC29_22765 (fragment) [QGN49363.1]; GKC29_16840 [QGN48342.1]; GKC29_22760 (fragment) [QGN49362.1]
GT2 (12): GKC29_05290 [QGN46310.1]; GKC29_05110 [QGN46284.1]; GKC29_21465 [QGN49141.1]; GKC29_16350 [QGN48256.1]; GKC29_23330 [QGN49471.1]; GKC29_12985 [QGN47671.1]; GKC29_21475 [QGN49143.1]; GKC29_24075 [QGN49607.1]; GKC29_23865 [QGN49571.1]; GKC29_17060 [QGN48382.1]; GKC29_22755 [QGN49361.1]; GKC29_19825 [QGN48843.1]
GT4 (29): GKC29_09265 [QGN47018.1]; GKC29_07280 (MshA) [QGN46665.1]; GKC29_05520 [QGN46345.1]; GKC29_05005 [QGN46264.1]; GKC29_23740 [QGN49548.1]; GKC29_28710 [QGN50409.1]; GKC29_21470 [QGN49142.1]; GKC29_23870 (fragment) [QGN50936.1]; GKC29_22180 [QGN49260.1]; GKC29_20385 [QGN48949.1]; GKC29_23900 [QGN49575.1]; GKC29_28705 [QGN50408.1]; GKC29_28770 [QGN50421.1]; GKC29_17095 [QGN48388.1]; GKC29_21480 [QGN49144.1]; GKC29_14460 [QGN47931.1]; GKC29_23790 (GlgA) [QGN49558.1]; GKC29_23875 [QGN50937.1]; GKC29_23100 [QGN49425.1]; GKC29_09490 [QGN50683.1]; GKC29_12785 [QGN47634.1]; GKC29_24090 [QGN49609.1]; GKC29_28775 [QGN50422.1]; GKC29_23885 [QGN50938.1]; GKC29_23755 [QGN49551.1]; GKC29_20720 [QGN49005.1]; GKC29_20940 [QGN49047.1]; GKC29_23905 [QGN49576.1]; GKC29_23305 [QGN49466.1]
GT5 (1): GKC29_16890 [QGN48352.1]
GT9 (5): GKC29_02150 [QGN45774.1]; GKC29_24110 [QGN49613.1]; GKC29_24080 [QGN50942.1]; GKC29_23285 [QGN49462.1]; GKC29_23315 [QGN49468.1]
GT20 (2): GKC29_10475 [QGN47228.1]; GKC29_12845 [QGN47646.1]
GT26 (1): GKC29_04005 [QGN46094.1]
GT28 (1): GKC29_13180 (MurG) [QGN47707.1]
GT39 (1): GKC29_00810 [QGN45537.1]
GT51 (5): GKC29_05895 [QGN46403.1]; GKC29_09760 [QGN47107.1]; GKC29_04540 [QGN46185.1]; GKC29_10450 [QGN47224.1]; GKC29_14305 [QGN47904.1]
GT81 (1): GKC29_20380 [QGN48948.1]
GT87 (4): GKC29_01300 (fragment) [QGN45625.1]; GKC29_04640 [QGN46203.1]; GKC29_27235 [QGN50148.1]; GKC29_28590 [QGN50389.1]
GT119 (2): GKC29_13175 [QGN47706.1]; GKC29_03975 [QGN46089.1]
GTnc (5): GKC29_02145 [QGN45773.1]; GKC29_23895 [QGN49574.1]; GKC29_24085 [QGN49608.1]; GKC29_23310 [QGN49467.1]; GKC29_23880 [QGN49572.1]
CE1 (1): GKC29_12345 [QGN47552.1]
CE4 (2): GKC29_07060 [QGN46622.1]; GKC29_03250 [QGN45965.1]
CE4+GT2 (1): GKC29_02860 [QGN45898.1]
CE9 (1): GKC29_06735 (NagA) [QGN46563.1]
CE14 (1): GKC29_09005 (MshB) [QGN46973.1]
AA10 (1): GKC29_29415 [QGN50538.1]
AA10+CBM12 (2): GKC29_21610 [QGN49167.1]; GKC29_26470 [QGN50015.1]
AA10+CBM2 (2): GKC29_26500 [QGN50020.1]; GKC29_14180 [QGN47881.1]
CBM2 (5): GKC29_07615 [QGN46724.1]; GKC29_01005 [QGN45573.1]; GKC29_14155 [QGN47876.1]; GKC29_19070 [QGN48715.1]; GKC29_18915 [QGN48688.1]
CBM2+GH18 (4): GKC29_09585 [QGN47077.1]; GKC29_15685 [QGN48139.1]; GKC29_17200 [QGN50820.1]; GKC29_12930 [QGN47661.1]
CBM2+GH48 (1): GKC29_14630 [QGN47962.1]
CBM2+GH5 (1): GKC29_15740 [QGN48149.1]
CBM2+GH6 (1): GKC29_10000 [QGN47149.1]
CBM4+GH9+CBM2 (1): GKC29_23500 [QGN49504.1]
CBM5+CBM12+GH19 (1): GKC29_01490 [QGN45653.1]
CBM6 (1): GKC29_01390 (fragment) [QGN50555.1]
CBM6+CBM13 (2): GKC29_11395 [QGN47389.1]; GKC29_11400 [QGN47390.1]
CBM12+GH18 (1): GKC29_16365 [QGN48257.1]
CBM13 (2): GKC29_05105 [QGN46283.1]; GKC29_29350 [QGN50527.1]
CBM13+CBM13 (1): GKC29_24995 [QGN49764.1]
CBM13+GH62 (1): GKC29_15625 [QGN48128.1]
CBM32 (1): GKC29_13845 [QGN50756.1]
CBM32+CBM13 (1): GKC29_24165 [QGN49624.1]
CBM35 (1): GKC29_18775 [QGN48665.1]
CBM48+GH13 (3): GKC29_20705 (TreZ) [QGN49002.1]; GKC29_23800 (GlgB) [QGN49560.1]; GKC29_20715 (GlgX) [QGN49004.1]
CBM50 (2): GKC29_03195 [QGN45954.1]; GKC29_25265 [QGN49807.1]
CBM92+CBM92 (1): GKC29_03470 (fragment) [QGN46001.1]
CBMnc (1): GKC29_26475 [QGN50016.1]

Together, these records describe Micromonospora sp. WMMC415.